1,6-anhydro-N-acetylmuramate degradation in Kribbella pittospori

Class: Amino-sugar metabolism. Proteins placed by automatic annotation (unreviewed entries).

Member: anhydro-N-acetylmuramic acid kinase (EC 2.7.1.170). Genes: anmK (E0H73_34535, A0A4V2M9L7)
  1,6-anhydro-N-acetyl-beta-muramate + ATP + H2O = N-acetyl-D-muramate 6-phosphate + ADP + H(+) [RHEA:24952]
